One subsystem of AGORA2 Parabacteroides distasonis ERR2230165, a genome-scale metabolic model of Parabacteroides distasonis ERR2230165, version 2.01: 13 reactions and 20 genes.
Reactions are grouped by the subsystem they have in other AGORA2 strains.

- D-Fructose 1-phosphate <=> Dihydroxyacetone phosphate + D-Glyceraldehyde in the cytoplasm. D-Fructose 1-Phosphate D-Glyceraldehyde-3-Phosphate-Lyase (EC 4.1.2.13), encoded by ERR2230165.contigs.RAST.CDS.1702.
- L-Rhamnulose 1-phosphate <=> Dihydroxyacetone phosphate + (S)-lactaldehyde in the cytoplasm. Rhamnulose-1-phosphate aldolase (EC 4.1.2.19), encoded by ERR2230165.contigs.RAST.CDS.1346.
- ATP + D-Mannose => ADP + proton + D-Mannose 6-phosphate in the cytoplasm. Hexokinase (D-Mannose:ATP) (EC 2.7.1.1, 2.7.1.7), no gene assigned.
- D-Mannose 6-phosphate <=> D-Fructose 6-phosphate in the cytoplasm. Mannose-6-Phosphate Isomerase (EC 5.3.1.8), encoded by ERR2230165.contigs.RAST.CDS.2293 or ERR2230165.contigs.RAST.CDS.96.
- D-Mannose 1-phosphate <=> D-Mannose 6-phosphate in the cytoplasm. Phosphomannomutase (EC 5.4.2.8), encoded by ERR2230165.contigs.RAST.CDS.1435.
- GDP + proton + D-Mannose 1-phosphate => GDP-alpha-D-mannose(2-) + hydrogenphosphate in the cytoplasm. Mannose-1-Phosphate Guanylyltransferase (GDP) (EC 2.7.7.22), encoded by ERR2230165.contigs.RAST.CDS.4819.
- GDP-alpha-D-mannose(2-) => GDP-4-dehydro-6-deoxy-alpha-D-mannose(2-) + Water in the cytoplasm. GDP-D-Mannose Dehydratase (EC 4.2.1.47), encoded by ERR2230165.contigs.RAST.CDS.2118 or ERR2230165.contigs.RAST.CDS.1194 or ERR2230165.contigs.RAST.CDS.2826.
- GDP-4-dehydro-6-deoxy-alpha-D-mannose(2-) + proton + Nicotinamide adenine dinucleotide phosphate - reduced => GDP-L-fucose(2-) + Nicotinamide adenine dinucleotide phosphate in the cytoplasm. GDP-L-Fucose Synthase (EC 1.1.1.271), encoded by ERR2230165.contigs.RAST.CDS.1193 or ERR2230165.contigs.RAST.CDS.2825 or ERR2230165.contigs.RAST.CDS.2117.
- Water + mannotriose (beta-1,4) <=> D-Galactose + Melibiose in the cytoplasm. Alpha-galactosidase (EC 3.2.1.22), encoded by ERR2230165.contigs.RAST.CDS.894 or ERR2230165.contigs.RAST.CDS.3108.
- L-Rhamnose <=> L-Rhamnulose in the cytoplasm. L-rhamnose isomerase (EC 5.3.1.14), encoded by ERR2230165.contigs.RAST.CDS.1344.
- ATP + L-Rhamnulose => ADP + proton + L-Rhamnulose 1-phosphate in the cytoplasm. rhamnulokinase (EC 2.7.1.5), encoded by ERR2230165.contigs.RAST.CDS.1343.
- D-glucose <=> D-Fructose in the cytoplasm. xylose isomerase (EC 5.3.1.5), encoded by ERR2230165.contigs.RAST.CDS.4361.
- ATP + D-Fructose => ADP + D-Fructose 6-phosphate + proton in the cytoplasm. Hexokinase (D-Fructose:ATP) (EC 2.7.1.1, 2.7.1.4), encoded by ERR2230165.contigs.RAST.CDS.1825 or ERR2230165.contigs.RAST.CDS.1265 or ERR2230165.contigs.RAST.CDS.4482.

Genes: ERR2230165.contigs.RAST.CDS.1702, ERR2230165.contigs.RAST.CDS.1193, ERR2230165.contigs.RAST.CDS.2825, ERR2230165.contigs.RAST.CDS.2117, ERR2230165.contigs.RAST.CDS.2118, ERR2230165.contigs.RAST.CDS.1194, ERR2230165.contigs.RAST.CDS.2826, ERR2230165.contigs.RAST.CDS.1825, ERR2230165.contigs.RAST.CDS.1265, ERR2230165.contigs.RAST.CDS.4482, ERR2230165.contigs.RAST.CDS.4819, ERR2230165.contigs.RAST.CDS.2293, ERR2230165.contigs.RAST.CDS.96, ERR2230165.contigs.RAST.CDS.894, ERR2230165.contigs.RAST.CDS.3108, ERR2230165.contigs.RAST.CDS.1435, ERR2230165.contigs.RAST.CDS.1344, ERR2230165.contigs.RAST.CDS.1343, ERR2230165.contigs.RAST.CDS.1346, ERR2230165.contigs.RAST.CDS.4361

Subsystem: Fructose and mannose metabolism